One subsystem of Chlorella Ohadii GEM (fayazsoleymani/c_ohadii_GEM), a genome-scale metabolic model of Chlorella ohadii: 1 reaction.
The model file names no subsystems; reactions are grouped by the subsystem or pathway that their identifiers have in BiGG, VMH, KEGG or MetaCyc, so a group may be only a fragment of its pathway.

Boundary reactions, extracellular, leaves the system: FA 16:0 chain.

Subsystem: import